Lipoprotein biosynthesis (N-acyl transfer) in Fuerstiella marisgermanici

Class: Protein modification. Proteins placed by automatic annotation (unreviewed entries).

Member: apolipoprotein N-acyltransferase (EC 2.3.1.269). Genes: lnt_1 (Fuma_00784, A0A1P8WAV2), lnt_2 (Fuma_05909, A0A1P8WQA1)
  N-terminal S-1,2-diacyl-sn-glyceryl-L-cysteinyl-[lipoprotein] + a glycerophospholipid = N-acyl-S-1,2-diacyl-sn-glyceryl-L-cysteinyl-[lipoprotein] + a 2-acyl-sn-glycero-3-phospholipid + H(+) [RHEA:48228]
